Organism: Streptomyces radiopugnans. Proteins placed by automatic annotation (unreviewed entries).

Sub-pathway: L-seryl-tRNA(Sec) from L-serine and tRNA(Sec)
Step 1 of 1: serine--tRNA ligase (EC 6.1.1.11). Genes: serS (SAMN05216481_103244, A0A1H9CHU2)
  tRNA(Sec) + L-serine + ATP = L-seryl-tRNA(Sec) + AMP + diphosphate + H(+) [RHEA:42580]
  tRNA(Ser) + L-serine + ATP = L-seryl-tRNA(Ser) + AMP + diphosphate + H(+) [RHEA:12292]

Sub-pathway: selenocysteinyl-tRNA(Sec) from L-seryl-tRNA(Sec) (bacterial route)
Step 1 of 1: L-seryl-tRNA(Sec) selenium transferase (EC 2.9.1.1). Genes: selA (SAMN05216481_104395, A0A1H9E115)
  L-seryl-tRNA(Sec) + selenophosphate + H(+) = L-selenocysteinyl-tRNA(Sec) + phosphate [RHEA:22728]

Pathway: selenocysteinyl-tRNA(Sec) biosynthesis (aminoacyl-trna biosynthesis) in Streptomyces radiopugnans.
